Carbohydrate-active enzymes of one genome, by CAZy family (locus or protein name [GenBank protein]).
Glycoside Hydrolases (GH) in 13 proteins; GlycosylTransferases (GT) in 34 proteins; Carbohydrate Esterases (CE) in 2 proteins; Carbohydrate-Binding Modules (CBM) in 4 proteins

GH23+CBM50
  Epro_0826 [AKL98205.1]
GH26
  Epro_0879 [AKL98258.1]
GH57
  Epro_0091 [AKL97470.1]
  Epro_0515 [AKL97894.1]
  Epro_0959 [AKL98338.1]
GH81
  Epro_1196 [AKL98575.1]
  Epro_1195 [AKL98574.1]
  Epro_0043 [AKL97422.1]
GH94
  Epro_0408 [AKL97787.1]
GH161
  Epro_0625 [AKL98004.1]
GHnc
  Epro_1150 [AKL98529.1]
  Epro_1149 [AKL98528.1]
GT2
  Epro_0326 (RfbV) [AKL97705.1]
  Epro_0468 [AKL97847.1]
  Epro_1248 (CaT) [AKL98627.1]
  Epro_0400 (CsbB) [AKL97779.1]
  Epro_0726 [AKL98105.1]
  Epro_0938 [AKL98317.1]
  Epro_0328 [AKL97707.1]
  Epro_0725 (WcaA) [AKL98104.1]
  Epro_1252 [AKL98631.1]
GT4
  Epro_0471 [AKL97850.1]
GT5
  Epro_0131 (GlgA) [AKL97510.1]
GT8
  Epro_0324 (WaaJ) [AKL97703.1]
GT9
  Epro_0321 (WaaF) [AKL97700.1]
  Epro_0543 (WaaC) [AKL97922.1]
  Epro_0322 (WaaF) [AKL97701.1]
  Epro_0192 (RfaK) [AKL97571.1]
  Epro_1007 [AKL98386.1]
  Epro_0544 (WaaQ) [AKL97923.1]
  Epro_0320 [AKL97699.1]
  Epro_0542 (RfaF) [AKL97921.1]
  Epro_0401 [AKL97780.1]
GT19
  Epro_0457 (LpxB) [AKL97836.1]
GT25
  Epro_0059 [AKL97438.1]
  Epro_1243 (WaaX) [AKL98622.1]
GT28
  Epro_0301 (MurG) [AKL97680.1]
GT30
  Epro_0545 (KdtA) [AKL97924.1]
GT35
  Epro_0138 (GlgP) [AKL97517.1]
GT51
  Epro_0892 [AKL98271.1]
GT112
  Epro_0109 (TibC) [AKL97488.1]
  Epro_0697 (TibC) [AKL98076.1]
GT119
  Epro_1327 (RodA) [AKL98703.1]
  Epro_0300 (FtsW) [AKL97679.1]
GT121
  Epro_0570 [AKL97949.1]
GTnc
  Epro_0193 (RfaK) [AKL97572.1]
CE4
  Epro_0046 (PgaB) [AKL97425.1]
CE11
  Epro_0450 (LpxC) [AKL97829.1]
CBM48+GH13
  Epro_0737 (GlgB) [AKL98116.1]
CBM50
  Epro_0830 [AKL98209.1]
CBMnc
  Epro_0770 [AKL98149.1]

Name of this entry: Endomicrobium proavitum Rsa215.